MapMan bin: Cytoskeleton organisation > actin and tubulin folding > Prefoldin co-chaperone complex > component PFD3
Species: Lonicera japonica
Database: MapMan bin assignment (PLAZA 5.0)
Identifier: 20.3.2.3
Parent bin: Cytoskeleton organisation > actin and tubulin folding > Prefoldin co-chaperone complex

Genes assigned to this bin (1):
- Lj3A833G34
